GDP-L-fucose biosynthesis via de novo pathway in Microchloropsis gaditana

Class: Nucleotide-sugar biosynthesis. Proteins placed by automatic annotation (unreviewed entries).

Other members. Genes: Naga_100048g33 (W7TZW1)
